EMBL GEMs Deinococcus wulumuqiensis R13: Valine, leucine, and isoleucine metabolism
Organism: Deinococcus wulumuqiensis R13
19 reactions and 12 genes.
The model file names no subsystems; reactions are grouped by the subsystem or pathway that their identifiers have in BiGG, VMH, KEGG or MetaCyc, so a group may be only a fragment of its pathway.

reaction | equation | compartment | EC | gene rule | PMID
3HBCOAHL: 3-hydroxyisobutyryl-CoA hydrolase | H2O + (S)-3-Hydroxyisobutyryl-CoA => Coenzyme A + H+ + 3-Hydroxy-2-methylpropanoate | cytosol | 3.1.2.4 | - | -
ACLS: Acetolactate synthase | H+ + 2 Pyruvate => (S)-2-Acetolactate + CO2 | cytosol | 2.2.1.6 | WP_017869256.1 and WP_017869257.1 | -
KARA1: Ketol-acid reductoisomerase (2,3-dihydroxy-3-methylbutanoate) | (R)-2,3-Dihydroxy-3-methylbutanoate + Nicotinamide adenine dinucleotide phosphate <=> (S)-2-Acetolactate + H+ + Nicotinamide adenine dinucleotide phosphate - reduced | cytosol | 1.1.1.86 | WP_025566939.1 | -
ACOADH2: Acyl CoA dehydrogenase  isobutyryl CoA | O2 + 2 Isobutyryl-CoA => 2 H2O + 2 2-Methylprop-2-enoyl-CoA | cytosol | 1.3.99.2 | WP_017871985.1 | -
DHAD1: Dihydroxy-acid dehydratase (2,3-dihydroxy-3-methylbutanoate) | (R)-2,3-Dihydroxy-3-methylbutanoate => 3-Methyl-2-oxobutanoate + H2O | cytosol | 4.2.1.9 | WP_017870789.1 | -
IPPS: 2-isopropylmalate synthase | 3-Methyl-2-oxobutanoate + Acetyl-CoA + H2O => 3-Carboxy-3-hydroxy-4-methylpentanoate + Coenzyme A + H+ | cytosol | 2.3.3.13 | WP_017869291.1 | -
IPPMIb: 2-isopropylmalate hydratase | 2-Isopropylmaleate + H2O <=> 3-Carboxy-3-hydroxy-4-methylpentanoate | cytosol | 4.2.1.33 | WP_017869420.1 and WP_017869424.1 | -
VALDHr: Valine dehydrogenase | H2O + Nicotinamide adenine dinucleotide + L-Valine <=> 3-Methyl-2-oxobutanoate + H+ + Nicotinamide adenine dinucleotide - reduced + Ammonium | cytosol | 1.4.1.23, 1.4.1.9 | WP_017871312.1 | -
VALTA: Valine transaminase | 2-Oxoglutarate + L-Valine <=> 3-Methyl-2-oxobutanoate + L-Glutamate | cytosol | 2.6.1.6 | WP_017869534.1 | -
ILETA: Isoleucine transaminase | 2-Oxoglutarate + L-Isoleucine <=> (S)-3-Methyl-2-oxopentanoate + L-Glutamate | cytosol | 2.6.1.42 | WP_017869534.1 | -
LEUTA: Leucine transaminase | 2-Oxoglutarate + L-Leucine <=> 4-Methyl-2-oxopentanoate + L-Glutamate | cytosol | 2.6.1.67 | WP_017869534.1 | -
LLEUDr: L leucine dehydrogenase | H2O + L-Leucine + Nicotinamide adenine dinucleotide <=> 4-Methyl-2-oxopentanoate + H+ + Nicotinamide adenine dinucleotide - reduced + Ammonium | cytosol | 1.4.1.9 | WP_017871312.1 | -
IPMD: 3-isopropylmalate dehydrogenase | 3-Carboxy-2-hydroxy-4-methylpentanoate + Nicotinamide adenine dinucleotide => 3-Carboxy-4-methyl-2-oxopentanoate + H+ + Nicotinamide adenine dinucleotide - reduced | cytosol | 1.1.1.85 | WP_017869425.1 | -
OMCDC: 2-Oxo-4-methyl-3-carboxypentanoate decarboxylation | 3-Carboxy-4-methyl-2-oxopentanoate + H+ => 4-Methyl-2-oxopentanoate + CO2 | cytosol | 1.1.1.85 | WP_017869425.1 (can also be spontaneous) | -
IPPMIa: 3-isopropylmalate dehydratase | 3-Carboxy-2-hydroxy-4-methylpentanoate <=> 2-Isopropylmaleate + H2O | cytosol | 4.2.1.33 | WP_017869420.1 and WP_017869424.1 | -
THRD_L: L-threonine deaminase | L-Threonine => 2-Oxobutanoate + Ammonium | cytosol | 4.3.1.19 | WP_017871374.1 | -
ACHBS: 2-aceto-2-hydroxybutanoate synthase | 2-Oxobutanoate + H+ + Pyruvate => (S)-2-Aceto-2-hydroxybutanoate + CO2 | cytosol | 2.2.1.6 | WP_017869256.1 and WP_017869257.1 | -
KARA2: Ketol-acid reductoisomerase (2-Acetolactate) | (S)-2-Aceto-2-hydroxybutanoate + H+ + Nicotinamide adenine dinucleotide phosphate - reduced <=> (R)-2,3-Dihydroxy-3-methylpentanoate + Nicotinamide adenine dinucleotide phosphate | cytosol | 1.1.1.86 | WP_025566939.1 | -
DHAD2: Dihydroxy-acid dehydratase (2,3-dihydroxy-3-methylpentanoate) | (R)-2,3-Dihydroxy-3-methylpentanoate => (S)-3-Methyl-2-oxopentanoate + H2O | cytosol | 4.2.1.9 | WP_017870789.1 | -